Phospholipid biosynthesis in Intrasporangium calvum DSM 43043

Genome GCF_000184685.1 (Actinomycetota); 6 of 8 orthologous groups present.

- PlsC, 1-acyl-sn-glycerol-3-phosphate acyltransferase (COG0204; EC 2.3.1.51): INTCA_RS02195 (WP_013491299.1, 224 aa), INTCA_RS07005 (WP_013492216.1, 262 aa), INTCA_RS09295 (WP_013492661.1, 221 aa), INTCA_RS09995 (WP_013492795.1, 285 aa), INTCA_RS11790 (WP_013493149.1, 265 aa), INTCA_RS19965 (WP_013491516.1, 534 aa)
  a 1-acyl-sn-glycero-3-phosphate + an acyl-CoA = a 1,2-diacyl-sn-glycero-3-phosphate + CoA
- CdsA, CDP-diglyceride synthetase (COG0575; EC 2.7.7.41): INTCA_RS11485 (WP_013493089.1, 291 aa)
  a 1,2-diacyl-sn-glycero-3-phosphate + CTP + H(+) = a CDP-1,2-diacyl-sn-glycerol + diphosphate
- Cls, Phosphatidylserine/phosphatidylglycerophosphate/cardiolipin synthase (COG1502; EC 2.7.8.8): INTCA_RS02365 (WP_013491333.1, 498 aa), INTCA_RS15575 (WP_013493880.1, 244 aa)
  a CDP-1,2-diacyl-sn-glycerol + L-serine = a 1,2-diacyl-sn-glycero-3-phospho-L-serine + CMP + H(+)
- Psd, Phosphatidylserine decarboxylase (COG0688; EC 4.1.1.65): INTCA_RS08615 (WP_013492529.1, 216 aa)
  a 1,2-diacyl-sn-glycero-3-phospho-L-serine + H(+) = a 1,2-diacyl-sn-glycero-3-phosphoethanolamine + CO2
- PgsA, Phosphatidylglycerophosphate synthase (COG0558; EC 2.7.8.5): INTCA_RS09240 (WP_013492651.1, 202 aa), INTCA_RS09450 (WP_013492692.1, 207 aa), INTCA_RS11030 (WP_013492999.1, 220 aa)
  a CDP-1,2-diacyl-sn-glycerol + sn-glycerol 3-phosphate = a 1,2-diacyl-sn-glycero-3-phospho-(1'-sn-glycero-3'-phosphate) + CMP + H(+)
- PgpB, Membrane-associated phospholipid phosphatase (COG0671; EC 3.1.3.27): INTCA_RS16930 (WP_052338048.1, 282 aa), INTCA_RS17350 (WP_114610689.1, 234 aa), INTCA_RS17355 (WP_013494232.1, 293 aa)
  a 1,2-diacyl-sn-glycero-3-phospho-(1'-sn-glycero-3'-phosphate) + H2O = a 1,2-diacyl-sn-glycero-3-phospho-(1'-sn-glycerol) + phosphate
Not found in this genome: PlsB (COG2937), PgpA (COG1267)
